A KEGG organism pathway
Organism: Gimesia fumaroli (Prokaryotes > Bacteria > Planctomycetota > Gimesia)
Derived from the reference map by orthology, which does not show that the pathway is active here.

## Reaction sequence 1
(1) Pimeloyl-[acyl-carrier protein] => 8-Amino-7-oxononanoate. Pimeloyl-[acyl-carrier protein] + L-Alanine <=> 8-Amino-7-oxononanoate + Acyl-carrier protein + CO2 (R10124, EC 2.3.1.47). Catalysed by 8-amino-7-oxononanoate synthase: bioF (Enr17x_25320).
(2) New starting compound: Pimeloyl-CoA => 8-Amino-7-oxononanoate. Pimeloyl-CoA + L-Alanine <=> 8-Amino-7-oxononanoate + CoA + CO2 (R03210, EC 2.3.1.47). Catalysed by 8-amino-7-oxononanoate synthase: bioF.
(3) 8-Amino-7-oxononanoate => 7,8-Diaminononanoate. S-Adenosyl-L-methionine + 8-Amino-7-oxononanoate <=> S-Adenosyl-4-methylthio-2-oxobutanoate + 7,8-Diaminononanoate (R03231, EC 2.6.1.62). Catalysed by adenosylmethionine---8-amino-7-oxononanoate aminotransferase: bioK (Enr17x_36630).
(4) 7,8-Diaminononanoate => Dethiobiotin. ATP + 7,8-Diaminononanoate + CO2 <=> ADP + Orthophosphate + Dethiobiotin (R03182, EC 6.3.3.3). Catalysed by dethiobiotin synthetase: bioD1 (Enr17x_54750).
(5) Dethiobiotin => Biotin. Dethiobiotin + Sulfur donor + 2 S-Adenosyl-L-methionine + 2 e- + 2 H+ <=> Biotin + 2 L-Methionine + 2 5'-Deoxyadenosine (R01078, EC 2.8.1.6). Catalysed by biotin synthase: bioB (Enr17x_25500).

## Reaction sequence 2 (genes listed for only part of it)
(1) Malonyl-[acyl-carrier protein] => Malonyl-[acp] methyl ester. Reaction R09543. No gene is listed for this step.
(2) Malonyl-[acp] methyl ester => 3-Ketoglutaryl-[acp] methyl ester. Malonyl-[acp] methyl ester + Malonyl-[acyl-carrier protein] <=> 3-Ketoglutaryl-[acp] methyl ester + CO2 + Acyl-carrier protein (R10115, EC 2.3.1.179). Catalysed by 3-oxoacyl-[acyl-carrier-protein] synthase II: fabF_1 (Enr17x_13190), fabF_2 (Enr17x_13200), fabF_3 (Enr17x_26170), fabF_4 (Enr17x_32110), fabF_5 (Enr17x_39250), fabF_6 (Enr17x_55570).
(3) 3-Ketoglutaryl-[acp] methyl ester => 3-Hydroxyglutaryl-[acp] methyl ester. 3-Ketoglutaryl-[acp] methyl ester + NADPH + H+ <=> 3-Hydroxyglutaryl-[acp] methyl ester + NADP+ (R10116, EC 1.1.1.100). Catalysed by 3-oxoacyl-[acyl-carrier protein] reductase: fabG_8 (Enr17x_55530), fabG_2 (Enr17x_14260), fabG_4 (Enr17x_20880).
(4) 3-Hydroxyglutaryl-[acp] methyl ester => Enoylglutaryl-[acp] methyl ester. 3-Hydroxyglutaryl-[acp] methyl ester <=> Enoylglutaryl-[acp] methyl ester + H2O (R10117, EC 4.2.1.59). Catalysed by 3-hydroxyacyl-[acyl-carrier-protein] dehydratase: fabZ_2 (Enr17x_39210), fabZ_3 (Enr17x_55520), fabZ_4 (Enr17x_55560), fabZ_1 (Enr17x_03220).
(5) Enoylglutaryl-[acp] methyl ester => Glutaryl-[acp] methyl ester. Enoylglutaryl-[acp] methyl ester + NADPH + H+ <=> Glutaryl-[acp] methyl ester + NADP+ (R10118, EC 1.3.1.10). Catalysed by enoyl-[acyl-carrier protein] reductase I: fabI_1 (Enr17x_26270), fabI_2 (Enr17x_47900).
(6) Glutaryl-[acp] methyl ester => 3-Ketopimeloyl-[acp] methyl ester. Glutaryl-[acp] methyl ester + Malonyl-[acyl-carrier protein] <=> 3-Ketopimeloyl-[acp] methyl ester + CO2 + Acyl-carrier protein (R10119, EC 2.3.1.179). Catalysed by 3-oxoacyl-[acyl-carrier-protein] synthase II: fabF_1, fabF_2, fabF_3, fabF_4, fabF_5, fabF_6.
(7) 3-Ketopimeloyl-[acp] methyl ester => 3-Hydroxypimeloyl-[acp] methyl ester. 3-Ketopimeloyl-[acp] methyl ester + NADPH + H+ <=> 3-Hydroxypimeloyl-[acp] methyl ester + NADP+ (R10120, EC 1.1.1.100). Catalysed by 3-oxoacyl-[acyl-carrier protein] reductase: fabG_8, fabG_2, fabG_4.
(8) 3-Hydroxypimeloyl-[acp] methyl ester => Enoylpimeloyl-[acp] methyl ester. 3-Hydroxypimeloyl-[acp] methyl ester <=> Enoylpimeloyl-[acp] methyl ester + H2O (R10121, EC 4.2.1.59). Catalysed by 3-hydroxyacyl-[acyl-carrier-protein] dehydratase: fabZ_2, fabZ_3, fabZ_4, fabZ_1.
(9) Enoylpimeloyl-[acp] methyl ester => Pimeloyl-[acyl-carrier protein] methyl ester. Enoylpimeloyl-[acp] methyl ester + NADPH + H+ <=> Pimeloyl-[acyl-carrier protein] methyl ester + NADP+ (R10122, EC 1.3.1.10). Catalysed by enoyl-[acyl-carrier protein] reductase I: fabI_1, fabI_2.
(10) Pimeloyl-[acyl-carrier protein] methyl ester => Pimeloyl-[acyl-carrier protein]. Reaction R09725. No gene is listed for this step.

## Further reactions
- 8-Amino-7-(carboxyamino)nonanoate => Dethiobiotin. 8-Amino-7-(carboxyamino)nonanoate + ATP <=> Dethiobiotin + ADP + Orthophosphate (R12934, EC 6.3.3.3). Catalysed by dethiobiotin synthetase: bioD1.
- Biotin => Biotinyl-5'-AMP. ATP + Biotin <=> Diphosphate + Biotinyl-5'-AMP (R01074, EC 6.3.4.15). Catalysed by BirA family transcriptional regulator, biotin operon repressor / biotin---[acetyl-CoA-carboxylase] ligase: birA (Enr17x_50500).
- Biotinyl-5'-AMP => Holo-[carboxylase]. Biotinyl-5'-AMP + Apo-[carboxylase] <=> AMP + Holo-[carboxylase] (R05145, EC 6.3.4.15). Catalysed by BirA family transcriptional regulator, biotin operon repressor / biotin---[acetyl-CoA-carboxylase] ligase: birA.

The pathway described above: Biotin metabolism - Gimesia fumaroli
KEGG pathway gfm00780
Class: Metabolism > Metabolism of cofactors and vitamins

Biotin (vitamin H or vitamin B7) is the essential cofactor of biotin-dependent carboxylases, such as pyruvate carboxylase and acetyl-CoA carboxylase. Mammals cannot synthesize biotin, while in bacteria, fungi, and plants it is synthesized from pimelate thioester through different pathways. In E. coli and many organisms, pimelate thioester is derived from malonyl-ACP. The pathway starts with the methylation to malonyl-ACP methyl ester, followed by the fatty acid chain elongation cycle to form pimeloyl-ACP methyl ester, which is then demethylated to form pimeloyl-ACP. Pimeloyl-ACP is converted to biotin through the final four steps in the biotin bicyclic ring assembly, which are conserved among biotin-producing organisms. In B. subtilis, biotin is derived from pimeloyl-ACP formed by oxidative cleavage of long-chain acyl-ACPs. Some bacteria synthesize biotin from pimeloyl-CoA derived from pimelate. Biotin is covalently attached to biotin-dependent carboxylase by biotin protein ligase, also known as holocarboxylase synthase in mammals, to form an active holocarboxylase. After degradation of the biotinylated carboxylase into biocytin, it is further degraded by biotinidase to release free biotin, which is recycled in holocarboxylase synthesis. Biotin is catabolized by beta-oxidation of the valeric acid side chain or oxidation of sulfur in the heterocyclic ring.

## Modules complete in this genome
- Biotin biosynthesis, pimeloyl-ACP/CoA => biotin (M00123)
